Organism: Marchantia polymorpha
Source: MapMan bin assignment (MapMan store resource 538)

Genes assigned to this bin (5):
mapoly0027s0071, mapoly0072s0071, mapoly0068s0025, mapoly0051s0058, mapoly0072s0070

MapMan bin: Carbohydrate metabolism > nucleotide sugar biosynthesis > UDP-D-galacturonic acid biosynthesis > UDP-D-glucuronic acid 4-epimerase
Identifier: 3.13.4.1
Parent bin: Carbohydrate metabolism > nucleotide sugar biosynthesis > UDP-D-galacturonic acid biosynthesis
